Organism: Actinidia chinensis
Source: MapMan bin assignment (PLAZA 5.0)

Genes assigned to this bin (1):
- Actinidia29866

MapMan bin: Cell cycle organisation > DNA replication > preinitiation > origin recognition complex > component ORC2
Identifier: 13.2.1.1.2
Parent bin: Cell cycle organisation > DNA replication > preinitiation > origin recognition complex
